# Protein biosynthesis > aminoacyl-tRNA synthetase activities > phenylalanine-tRNA ligase heterodimer

Organism: Vanilla planifolia
Source: MapMan bin assignment (PLAZA 5.0)

Protein biosynthesis > aminoacyl-tRNA synthetase activities > phenylalanine-tRNA ligase heterodimer > subunit beta (5):
HPP92_012745, HPP92_013144, HPP92_013145, HPP92_013146, HPP92_013183

Identifier: 17.2.16
Parent bin: Protein biosynthesis > aminoacyl-tRNA synthetase activities
Child terms with annotated genes: Protein biosynthesis > aminoacyl-tRNA synthetase activities > phenylalanine-tRNA ligase heterodimer > subunit beta (5)
